Pantothenate and CoA biosynthesis in unclassified Sutterella (metagenomic species pangenome msp_1419)
Subsystem of Gut microbiome atlas model msp_1419, a genome-scale metabolic model of unclassified Sutterella (metagenomic species pangenome msp_1419). It holds 7 reactions.
The model file names no subsystems; reactions are grouped by the subsystem or pathway that their identifiers have in BiGG, VMH, KEGG or MetaCyc, so a group may be only a fragment of its pathway.

1. ATP:pantothenate 4'-phosphotransferase (rxn02128), EC 2.7.1.33, 2.7.1.34
   ATP + Pantetheine => ADP + Phosphopantetheine  (cytosol)

2. ATP:pantetheine-4'-phosphate adenylyltransferase (rxn02175), EC 2.7.7.3
   ATP + Phosphopantetheine <=> PPi + Dephospho-CoA  (cytosol)

3. ATP:dephospho-CoA 3'-phosphotransferase (rxn00100), EC 2.7.1.24
   ATP + Dephospho-CoA => ADP + CoA  (cytosol)

4. ATP:pantothenate 4'-phosphotransferase (rxn03047), EC 2.7.1.33
   ATP + N-Pantothenoylcysteine <=> ADP + (R)-4'-Phosphopantothenoyl-L-cysteine  (cytosol)

5. N-[(R)-4'-Phosphopantothenoyl]-L-cysteine carboxy-lyase (rxn02341), EC 4.1.1.36
   H+ + (R)-4'-Phosphopantothenoyl-L-cysteine => CO2 + Phosphopantetheine  (cytosol)

6. ATP:pantothenate 4'-phosphotransferase (rxn12510), EC 2.7.1.33
   ATP + PAN => ADP + 4-phosphopantothenate  (cytosol)

7. phosphopantothenate-cysteine ligase (rxn09177), EC 6.3.2.5
   CTP + L-Cysteine + 4-phosphopantothenate => PPi + CMP + (R)-4'-Phosphopantothenoyl-L-cysteine  (cytosol)